N(7)-methylguanine-tRNA biosynthesis in Candidatus Moranella endobia PCIT

Class: tRNA modification. Proteins placed by automatic annotation (unreviewed entries).

Member: tRNA (guanine(46)-N(7))-methyltransferase (EC 2.1.1.33). Genes: trmI (MEPCIT_323, F7XXY1)
  guanosine(46) in tRNA + S-adenosyl-L-methionine = N(7)-methylguanosine(46) in tRNA + S-adenosyl-L-homocysteine [RHEA:42708]
